# Wnt signaling pathway - Dipodomys merriami (Merriam's kangaroo rat)
KEGG pathway dmer04310
Organism: Dipodomys merriami (Merriam's kangaroo rat) (Eukaryotes > Animals > Mammals > Rodents)
The steps and any description are KEGG's general ones. This genome's genes are matched to them by orthology.
Only part of this genome's gene assignments is listed here.
Class: Environmental Information Processing > Signal transduction

Wnt proteins are secreted morphogens that are required for basic developmental processes, such as cell-fate specification, progenitor-cell proliferation and the control of asymmetric cell division, in many different species and organs. There are at least three different Wnt pathways: the canonical pathway, the planar cell polarity (PCP) pathway and the Wnt/Ca2+ pathway. In the canonical Wnt pathway, the major effect of Wnt ligand binding to its receptor is the stabilization of cytoplasmic beta-catenin through inhibition of the bea-catenin degradation complex. Beta-catenin is then free to enter the nucleus and activate Wnt-regulated genes through its interaction with TCF (T-cell factor) family transcription factors and concomitant recruitment of coactivators. Planar cell polarity (PCP) signaling leads to the activation of the small GTPases RHOA (RAS homologue gene-family member A) and RAC1, which activate the stress kinase JNK (Jun N-terminal kinase) and ROCK (RHO-associated coiled-coil-containing protein kinase 1) and leads to remodelling of the cytoskeleton and changes in cell adhesion and motility. WNT-Ca2+ signalling is mediated through G proteins and phospholipases and leads to transient increases in cytoplasmic free calcium that subsequently activate the kinase PKC (protein kinase C) and CAMKII (calcium calmodulin mediated kinase II) and the phosphatase calcineurin.

## Interactions and regulation (reference wiring, genes placed by orthology)
- Key: -> activation, -| inhibition, => induced expression, =| repressed expression, --- binding, -+- dissociation, ..> indirect effect, -/- lost interaction, ... state change.
- Rspo1 group (Rspo1, Rspo2, Rspo3, Rspo4) is linked to Lgr4/Lgr5/Lgr6 (relation type not given)
- Rspo1 group -| Rnf43; Znrf3
- Znrf3 -| Fzd2 group (Fzd2, Fzd3, Fzd4, Fzd8, Fzd5, Fzd6, Fzd10, Fzd9, 138809277 [FZD1_7])
- Fzd2 group ..> Dvl2/Dvl3/Dvl1
- Dvl2/Dvl3/Dvl1 -| Gsk3b
- Dvl2/Dvl3/Dvl1 --- Csnk2a2/Csnk2a1/Csnk2b
- Gsk3b -| Ctnnb1 (phosphorylation)
- Ctnnb1 -> Tcf7/Tcf7l2/Lef1
- Tcf7/Tcf7l2/Lef1 => Myc; Jun; 138818578 [FOSL1]; Ccnd1/Ccnd2/Ccnd3; Ppard
- Rnf43 -| Fzd2 group
- Porcn -> Wnt2 group (Wnt2, Wnt2b, Wnt4, Wnt5a, Wnt6, Wnt9b, Wnt10a, Wnt10b, Wnt11, Wnt16, Wnt1, 138808110 [WNT9])
- Wnt2 group -> Fzd2 group
- Notum -| Wnt2 group
- Sfrp1 group (Sfrp1, Sfrp2, Frzb, Sfrp4) -| Wnt2 group; Fzd2 group
- Prkaca/Prkacb --- Psen1
- Prkaca/Prkacb -| Gsk3b
- Prkaca/Prkacb phosphorylates Ctnnb1
- Psen1 -> Ctnnb1
- Csnk1a1 --- Axin2/138825376 [AXIN1]; Ctnnb1
- Axin2/138825376 [AXIN1] --- Csnk1e; Dvl2/Dvl3/Dvl1; Gsk3b; Apc2/Apc; Ctnnb1
- Apc2/Apc --- Ctnnb1; Dvl2/Dvl3/Dvl1
- Lzts2 -| Ctnnb1
- Map3k7 phosphorylates Nlk
- Nlk -| Tcf7/Tcf7l2/Lef1 (phosphorylation)
- Chd8 -| Ctnnb1
- 138806607 [RUVBL1]/138824875 [RUVBL1] --- Tcf7/Tcf7l2/Lef1; Ctnnb1
- Smad4 -> Tcf7/Tcf7l2/Lef1
- Ep300/138814578 [EP300] --- Tcf7/Tcf7l2/Lef1
- Wif1 -| Wnt2 group
- Bambi -> Fzd2 group (binding/association)
- Bambi -> Dvl2/Dvl3/Dvl1
- Apcdd1 -| Wnt2 group
- Nkd1/Nkd2 -> Dvl2/Dvl3/Dvl1
- Nkd1/Nkd2 -| Dvl2/Dvl3/Dvl1
- Dvl2/Dvl3/Dvl1 ..> Rac1/Rac2/Rac3
- Dvl2/Dvl3/Dvl1 --- Vangl2/Vangl1; Prickle2 group (Prickle2, Prickle4, Prickle1, Prickle3, 138838600 [PRICKLE])
- Prickle2 group --- Vangl2/Vangl1
- Rac1/Rac2/Rac3 -> Mapk9/Mapk10/Mapk8
- Senp2 -| Dvl2/Dvl3/Dvl1
- Tp53 ..> Siah1
- Siah1 --- Cacybp; Ctnnb1
- Cacybp --- Skp1
- Skp1 --- Tbl1xr1
- Tbl1xr1 --- Apc2/Apc
- Tbl1xr1 ubiquitinates Ctnnb1
- Apc2/Apc --- Skp1
- 138821426 [FBXW1_11] ubiquitinates Ctnnb1
- 138821426 [FBXW1_11] --- Skp1
- Skp1 --- Cul1
- Cul1 --- Rbx1/138825683 [RBX1]/138833739 [RBX1]
- Sox17 -| Tcf7/Tcf7l2/Lef1
- Ctbp2/Ctbp1/138819815 [CTBP] -| Tcf7/Tcf7l2/Lef1
- Tle7/138807609 [GRO] -| Tcf7/Tcf7l2/Lef1
- Ctnnd2 -| Tcf7/Tcf7l2/Lef1
- Daam2/Daam1 --- Dvl2/Dvl3/Dvl1
- Wnt11 -> Fzd2 group
- Fzd2 group --- Gpc4; Ror2; Ryk
- Invs --- Dvl2/Dvl3/Dvl1
- Wnt5a -> Fzd2 group
- Fzd2 group ..> Plcb2 group (Plcb2, Plcb1, Plcb4, 138806839 [PLCB], 138824260 [PLCB])
- Plcb2 group is linked to Camk2b group (Camk2b, Camk2g, Camk2d, Camk2a), Ppp3cc group (Ppp3cc, Ppp3cb, Ppp3ca, Ppp3r1, Ppp3r2) and Prkca/Prkcb/Prkcg via Calcium cation
- Ppp3cc group dephosphorylates Nfatc1/Nfatc2/Nfatc4

## Genes
- Porcn (138840368): O-palmitoleoyl transferase [K00181; EC 2.3.1.250]
- Wnt2 (138809737): wingless-type MMTV integration site family, member 2 [K00182]
- Wnt2b (138816521): wingless-type MMTV integration site family, member 2 [K00182]
- Wnt4 (138838332): wingless-type MMTV integration site family, member 4 [K00408]
- Wnt5a (138824606): wingless-type MMTV integration site family, member 5 [K00444]
- Wnt6 (138823544): wingless-type MMTV integration site family, member 6 [K00445]
- 138808110: protein Wnt-9a [K01064]
- Wnt9b (138830847): protein Wnt-9b [K01064]
- Wnt10a (138823537): wingless-type MMTV integration site family, member 10 [K01357]
- Wnt10b (138836448): wingless-type MMTV integration site family, member 10 [K01357]
- Wnt11 (138836165): wingless-type MMTV integration site family, member 11 [K01384]
- Wnt16 (138809747): wingless-type MMTV integration site family, member 16 [K01558]
- Wif1 (138837737): WNT inhibitory factor 1 [K01691]
- Apc2 (138817846): adenomatosis polyposis coli protein [K02085]
- Apc (138837357): adenomatosis polyposis coli protein [K02085]
- Ctnnb1 (138823960): catenin beta 1 [K02105]
- 138825376: axin-1 isoform X1 [K02157]
- Dkk4 (138822995): dickkopf 1/2/4 [K02165]
- Dkk1 (138825776): dickkopf 1/2/4 [K02165]
- Dkk2 (138826970): dickkopf 1/2/4 [K02165]
- Sfrp1 (138823147): secreted frizzled-related protein 1 [K02166]
- Sfrp2 (138826892): secreted frizzled-related protein 2 [K02176]
- Sfrp4 (138821789): secreted frizzled-related protein 4 [K02185]
- Fzd2 (138830929): frizzled 2 [K02235]
- Fzd3 (138823407): frizzled 3 [K02329]
- Dvl2 (138813263): segment polarity protein dishevelled [K02353]
- Dvl3 (138832176): segment polarity protein dishevelled [K02353]
- Dvl1 (138838050): segment polarity protein dishevelled [K02353]
- Fzd4 (138836326): frizzled 4 [K02354]
- Fzd8 (138805693): frizzled 5/8 [K02375]
- Fzd5 (138832118): frizzled 5/8 [K02375]
- Fzd6 (138805925): frizzled 6 [K02376]
- 138809277: frizzled-7 [K02432]
- Tcf7 (138807914): transcription factor 7 [K02620]
- Prkca (138807392): classical protein kinase C alpha type [K02677; EC 2.7.11.13]
- Fzd10 (138828713): frizzled 9/10 [K02842]
- Fzd9 (138834619): frizzled 9/10 [K02842]
- Gsk3b (138832329): glycogen synthase kinase 3 beta [K03083; EC 2.7.11.26]
- Skp1 (138807916): S-phase kinase-associated protein 1 [K03094]
- Csnk2a2 (138806943): casein kinase II subunit alpha [K03097; EC 2.7.11.1]
- Csnk2a1 (138816839): casein kinase II subunit alpha [K03097; EC 2.7.11.1]
- Csnk2b (138828242): casein kinase II subunit beta [K03115]
- Wnt1 (138836451): wingless-type MMTV integration site family, member 1 [K03209]
- Nkd1 (138820260): naked cuticle [K03213]
- Nkd2 (138841459): naked cuticle [K03213]
- Senp2 (138832201): sentrin-specific protease 2 (axin associating molecule) [K03345; EC 3.4.22.68]
- Cul1 (138809898): cullin 1 [K03347]
- 138821426: F-box/WD repeat-containing protein 11-like isoform X1 [K03362]
- Rbx1 (138811784): (RefSeq) E3 ubiquitin-protein ligase RBX1 isoform X1 [K03868; EC 2.3.2.32]
- 138825683: E3 ubiquitin-protein ligase RBX1 [K03868; EC 2.3.2.32]
- 138833739: E3 ubiquitin-protein ligase RBX1 [K03868; EC 2.3.2.32]
- Lgr5 (138804385): leucine-rich repeat-containing G protein-coupled receptor 5 [K04308]
- Lgr4 (138834031): leucine-rich repeat-containing G protein-coupled receptor 4 [K04309]
- Prkaca (138813751): protein kinase A [K04345; EC 2.7.11.11]
- Prkacb (138817048): protein kinase A [K04345; EC 2.7.11.11]
- Ppp3cc (138823349): serine/threonine-protein phosphatase 2B catalytic subunit [K04348; EC 3.1.3.16]
- Ppp3cb (138825902): serine/threonine-protein phosphatase 2B catalytic subunit [K04348; EC 3.1.3.16]
- Ppp3ca (138826939): serine/threonine-protein phosphatase 2B catalytic subunit [K04348; EC 3.1.3.16]
- Myc (138806005): Myc proto-oncogene protein [K04377]
- Axin2 (138807398): axin 2 [K04385]
- Rac1 (138834790): Ras-related C3 botulinum toxin substrate 1 [K04392]
- Map3k7 (138819394): mitogen-activated protein kinase kinase kinase 7 [K04427; EC 2.7.11.25]
- Mapk9 (138807956): mitogen-activated protein kinase 8/9/10 (c-Jun N-terminal kinase) [K04440; EC 2.7.11.24]
- Mapk10 (138820600): mitogen-activated protein kinase 8/9/10 (c-Jun N-terminal kinase) [K04440; EC 2.7.11.24]
- Mapk8 (138825964): mitogen-activated protein kinase 8/9/10 (c-Jun N-terminal kinase) [K04440; EC 2.7.11.24]
- Nfatc1 (138839188): nuclear factor of activated T-cells, cytoplasmic 1 [K04446]
- Jun (138803313): transcription factor AP-1 [K04448]
- Tp53 (138813222): (RefSeq) cellular tumor antigen p53 [K04451]
- Nlk (138830688): nemo like kinase [K04468; EC 2.7.11.24]
- Tcf7l2 (138803881): transcription factor 7-like 2 [K04491]
- Lef1 (138826977): lymphoid enhancer-binding factor 1 [K04492]
- Chd8 (138810955): chromodomain helicase DNA binding protein 8 [K04494; EC 5.6.2.-]
- Sox17 (138805724): transcription factor SOX17 (SOX group F) [K04495]
- Ctbp2 (138803973): C-terminal binding protein [K04496; EC 1.1.1.428]
- 138819815: C-terminal binding protein [K04496; EC 1.1.1.428]
- Ctbp1 (138826497): C-terminal binding protein [K04496; EC 1.1.1.428]
- 138807609: transducin-like enhancer protein 6 [K04497]
- Tle7 (138829711): transducin-like enhancer protein 7 [K04497]
- Ep300 (138811785): histone acetyltransferase p300 [K04498; EC 2.3.1.48]
- 138814578: histone lysine acetyltransferase CREBBP [K04498; EC 2.3.1.48]
- 138806607: ruvB-like 1 [K04499; EC 5.6.2.4]
- 138824875: ruvB-like 1 [K04499; EC 5.6.2.4]
- Smad4 (138831988): mothers against decapentaplegic homolog 4 [K04501]
- 138818578: fos-related antigen 1 [K04502]
- Ccnd1 (138818680): G1/S-specific cyclin-D1 [K04503]
- Ppard (138828137): peroxisome proliferator-activated receptor delta [K04504]
- Psen1 (138832574): presenilin 1 [K04505; EC 3.4.23.-]
- Siah1 (138820248): E3 ubiquitin-protein ligase SIAH1 [K04506; EC 2.3.2.27]
- Cacybp (138835825): calcyclin binding protein [K04507]
- Tbl1xr1 (138806474): transducin (beta)-like 1 [K04508]
- Vangl2 (138812234): vang-like [K04510]
- Vangl1 (138816576): vang-like [K04510]
- Prickle2 (138824729): prickle [K04511]
- Prickle4 (138828079): prickle [K04511]
- 138838600: prickle [K04511]
- Prickle1 (138839643): prickle [K04511]
- Prickle3 (138840345): prickle [K04511]
- Daam2 (138828094): dishevelled associated activator of morphogenesis [K04512]
- Daam1 (138833968): dishevelled associated activator of morphogenesis [K04512]
- Camk2b (138822037): calcium/calmodulin-dependent protein kinase (CaM kinase) II [K04515; EC 2.7.11.17]
- Camk2g (138825913): calcium/calmodulin-dependent protein kinase (CaM kinase) II [K04515; EC 2.7.11.17]
- Camk2d (138827004): calcium/calmodulin-dependent protein kinase (CaM kinase) II [K04515; EC 2.7.11.17]
- Camk2a (138837500): calcium/calmodulin-dependent protein kinase (CaM kinase) II [K04515; EC 2.7.11.17]
- Celsr1 (138811879): cadherin EGF LAG seven-pass G-type receptor 1 [K04600]
- Celsr2 (138816450): cadherin EGF LAG seven-pass G-type receptor 2 [K04601]
- 138818484: cadherin EGF LAG seven-pass G-type receptor 3 [K04602]
- Celsr3 (138824053): cadherin EGF LAG seven-pass G-type receptor 3 [K04602]
- Ror2 (138834698): receptor tyrosine kinase-like orphan receptor 2 [K05123; EC 2.7.10.1]
- Ryk (138815994): RYK receptor-like tyrosine kinase [K05128; EC 2.7.10.1]
- 138806839: phosphatidylinositol phospholipase C, beta [K05858; EC 3.1.4.11]
- Plcb2 (138816201): phosphatidylinositol phospholipase C, beta [K05858; EC 3.1.4.11]
- Plcb1 (138816730): phosphatidylinositol phospholipase C, beta [K05858; EC 3.1.4.11]
- Plcb4 (138816731): phosphatidylinositol phospholipase C, beta [K05858; EC 3.1.4.11]
- 138824260: phosphatidylinositol phospholipase C, beta [K05858; EC 3.1.4.11]
- Ppp3r1 (138815237): serine/threonine-protein phosphatase 2B regulatory subunit [K06268]
- Ppp3r2 (138819456): serine/threonine-protein phosphatase 2B regulatory subunit [K06268]
- Rac2 (138811710): Ras-related C3 botulinum toxin substrate 2 [K07860]
- Rac3 (138833207): Ras-related C3 botulinum toxin substrate 3 [K07861]
- Gpc4 (138840053): glypican 4 [K08110]
- Lgr6 (138841180): leucine-rich repeat-containing G protein-coupled receptor 6 [K08399]
- Csnk1a1 (138837490): casein kinase 1, alpha [K08957; EC 2.7.11.1]
- Csnk1e (138811742): casein kinase 1, epsilon [K08960; EC 2.7.11.1]
- Ccnd2 (138816327): G1/S-specific cyclin-D2 [K10151]
- Ccnd3 (138828074): G1/S-specific cyclin-D3 [K10152]
- Bambi (138810865): BMP and activin membrane-bound inhibitor [K10162]
- Rnf43 (138830590): E3 ubiquitin-protein ligase RNF43 [K15694; EC 2.3.2.27]
- Znrf3 (138808402): E3 ubiquitin-protein ligase ZNRF3 [K16273; EC 2.3.2.27]
- Sost (138830424): sclerostin [K16834]
- Nfatc2 (138805282): nuclear factor of activated T-cells, cytoplasmic 2 [K17332]
- Nfatc4 (138829593): nuclear factor of activated T-cells, cytoplasmic 4 [K17334]
- Rock2 (138822479): Rho-associated protein kinase 2 [K17388; EC 2.7.11.39]
- Rspo1 (138818063): R-spondin 1 [K19471]
- Invs (138819301): inversin [K19626]
- Prkcb (138815053): classical protein kinase C beta type [K19662; EC 2.7.11.13]
- Prkcg (138812658): classical protein kinase C gamma type [K19663; EC 2.7.11.13]
- Notum (138833266): O-palmitoleoyl-L-serine hydrolase [K19882; EC 3.1.1.98]
- Ankrd6 (138819374): ankyrin repeat domain-containing protein 6 [K21435]
- Ccn4 (138806017): CCN family member 4 [K22471]
- Rspo2 (138805940): R-spondin 2 [K23097]
- Rspo3 (138819480): R-spondin 3 [K23098]
- Rspo4 (138817292): R-spondin 4 [K23099]
- Cby1 (138811748): protein chibby 1 [K23402]
- Ctnnd2 (138841487): catenin delta-2 [K23491]
- Smad3 (138808860): mothers against decapentaplegic homolog 3 [K23605]
- Frzb (138825208): secreted frizzled-related protein 3 [K25481]
- Apcdd1 (138832147): protein APCDD1 [K25812]
- Lzts2 (138808808): leucine zipper putative tumor suppressor 2 [K26471]
